EMBL GEMs Runella zeae DSM 19591: Alternate Carbon Metabolism
Organism: Runella zeae DSM 19591
103 reactions and 89 genes.
The model file names no subsystems; reactions are grouped by the subsystem or pathway that their identifiers have in BiGG, VMH, KEGG or MetaCyc, so a group may be only a fragment of its pathway.

- H2O + 2-Hydroxyhepta-2-4-dienedioate => 2,4-Dihydroxyhept-2-enedioate in the cytosol. 2hh24dd hydratase, no gene assigned.
- 2,4-Dihydroxyhept-2-enedioate => Pyruvate + Succinic semialdehyde in the cytosol. 2,4-dihydroxyhept-2-ene-1,7-dioic acid aldolase (EC 4.1.2.52), encoded by WP_028665741.1.
- 5-Dehydro-D-gluconate + H+ + Nicotinamide adenine dinucleotide phosphate - reduced <=> D-Gluconate + Nicotinamide adenine dinucleotide phosphate in the cytosol. 5-dehydro-D-gluconate reductase (EC 1.1.1.69), encoded by WP_051210844.1.
- ATP + D-Gluconate => 6-Phospho-D-gluconate + ADP + H+ in the cytosol. Gluconokinase (EC 2.7.1.12), encoded by WP_028665977.1.
- D-Ribulose 5-phosphate <=> D-Arabinose 5-phosphate in the cytosol. Arabinose-5-phosphate isomerase (EC 5.3.1.13), no gene assigned.
- N-acetylmuramate 6-phosphate + H2O => N-Acetyl-D-glucosamine 6-phosphate + D-Lactate in the cytosol. N-acetylmuramate 6-phosphate hydrolase (EC 4.2.1.126), encoded by WP_028668210.1.
- N-Acetyl-D-glucosamine 6-phosphate + H2O => Acetate + D-Glucosamine 6-phosphate in the cytosol. N-acetylglucosamine-6-phosphate deacetylase (EC 3.5.1.25), encoded by WP_028664367.1 or WP_051210939.1.
- D-Glucosamine 6-phosphate + H2O => D-Fructose 6-phosphate + Ammonium in the cytosol. Glucosamine-6-phosphate deaminase (EC 3.5.99.6), encoded by WP_028663618.1 or WP_028667671.1.
- D-Fructose 6-phosphate + H2O => D-Fructose + Phosphate in the cytosol. D-fructose 6-phosphate phosphatase, encoded by WP_028668892.1.
- ATP + D-Fructose => ADP + D-Fructose 6-phosphate + H+ in the cytosol. Hexokinase (D-fructose:ATP) (EC 2.7.1.4), encoded by WP_028666634.1 or WP_028667468.1 or WP_028667472.1.
- D-Mannose 6-phosphate <=> D-Fructose 6-phosphate in the cytosol. Mannose-6-phosphate isomerase (EC 5.3.1.8), encoded by WP_028666258.1 or WP_028668361.1.
- D-Glucose <=> D-Fructose in the cytosol. Xylose isomerase (EC 5.3.1.5), encoded by WP_028668460.1.
- N-Acetyl-D-mannosamine 6-phosphate <=> N-Acetyl-D-glucosamine 6-phosphate in the cytosol. N-acetylmannosamine 6-phosphate epimerase (EC 5.1.3.9), no gene assigned.
- N-Acetylneuraminate => N-Acetyl-D-mannosamine + Pyruvate in the cytosol. N-Acetylneuraminate lyase (EC 4.1.3.3), encoded by WP_028664755.1 or WP_028667753.1.
- N-Acetyl-D-mannosamine + ATP => N-Acetyl-D-mannosamine 6-phosphate + ADP + H+ in the cytosol. N-acetyl-D-mannosamine kinase (EC 2.7.1.60), no gene assigned.
- Methanol + Nicotinamide adenine dinucleotide <=> Formaldehyde + H+ + Nicotinamide adenine dinucleotide - reduced in the cytosol. Alcohol dehydrogenase (methanol) (EC 1.1.1.244), encoded by WP_028666874.1.
- D-Glyceraldehyde + H+ + Nicotinamide adenine dinucleotide - reduced <=> Glycerol + Nicotinamide adenine dinucleotide in the cytosol. Alcohol dehydrogenase (glycerol) (EC 1.1.1.72), encoded by WP_037328271.1.
- ATP + Glycerol => ADP + Glycerol 3-phosphate + H+ in the cytosol. Glycerol kinase (EC 2.7.1.30), encoded by WP_028666830.1 or WP_028668926.1.
- Glycerol 3-phosphate + Nicotinamide adenine dinucleotide phosphate <=> Dihydroxyacetone phosphate + H+ + Nicotinamide adenine dinucleotide phosphate - reduced in the cytosol. Glycerol-3-phosphate dehydrogenase (NADP) (EC 1.1.1.94), encoded by WP_028666699.1.
- Dihydroxyacetone phosphate + H2O => Dihydroxyacetone + Phosphate in the cytosol. Alkaline phosphatase (EC 3.1.3.2), encoded by WP_028665750.1 or WP_028666787.1.
- Dihydroxyacetone + Phosphoenolpyruvate => Dihydroxyacetone phosphate + Pyruvate in the cytosol. Dihydroxyacetone phosphotransferase (EC 2.7.1.121), no gene assigned.
- L-Rhamnulose 1-phosphate <=> Dihydroxyacetone phosphate + L-Lactaldehyde in the cytosol. Rhamnulose-1-phosphate aldolase (EC 4.1.2.19), no gene assigned.
- D-Tagatose 1,6-biphosphate <=> Dihydroxyacetone phosphate + Glyceraldehyde 3-phosphate in the cytosol. Tagatose-bisphosphate aldolase (EC 4.1.2.40), no gene assigned.
- H2O + L-Lactaldehyde + Nicotinamide adenine dinucleotide => 2 H+ + L-Lactate + Nicotinamide adenine dinucleotide - reduced in the cytosol. Lactaldehyde dehydrogenase (EC 1.2.1.22), encoded by WP_028668414.1 or WP_037328271.1 or WP_037328447.1.
- H+ + L-Lactaldehyde + Nicotinamide adenine dinucleotide - reduced <=> (S)-Propane-1,2-diol + Nicotinamide adenine dinucleotide in the cytosol. Lacaldehyde reductase (S-propane-1,2-diol forming) (EC 1.1.1.77), encoded by WP_028666874.1.
- Glycerol 3-phosphate + H2O => Glycerol + Phosphate in the cytosol. Glycerol-3-phosphatase (EC 3.1.3.21), encoded by WP_028668892.1.
- Nicotinamide adenine dinucleotide + Butanol <=> Butanal + H+ + Nicotinamide adenine dinucleotide - reduced in the cytosol. Alcohol dehydrogenase (butanol) (EC 1.1.1, 1.1.1.-), encoded by WP_028666874.1.
- Butanal + H2O + Nicotinamide adenine dinucleotide => Butyrate (n-C4:0) + 2 H+ + Nicotinamide adenine dinucleotide - reduced in the cytosol. Aldehyde dehydrogenase (butanal, NAD), encoded by WP_037328447.1.
- H2O + Nicotinamide adenine dinucleotide + Phenylacetaldehyde <=> 2 H+ + Nicotinamide adenine dinucleotide - reduced + Phenylacetic acid in the cytosol. Aldehyde dehydrogenase (phenylacetaldehyde, NAD) (EC 1.2.1.5), encoded by WP_028666603.1.
- H2O + Nicotinamide adenine dinucleotide phosphate + Propanal => 2 H+ + Nicotinamide adenine dinucleotide phosphate - reduced + Propionate (n-C3:0) in the cytosol. Aldehyde dehydrogenase (propanal, NADP), encoded by WP_028668414.1.
- ATP + Coenzyme A + Propionate (n-C3:0) => ADP + Phosphate + Propanoyl-CoA in the cytosol. Acetate-CoA ligase (ADP-forming) (EC 6.2.1.13), encoded by WP_028667066.1.
- 2-Oxobutanoate + Coenzyme A + Ferredoxin (oxidized form 4:2) <=> CO2 + H+ + Propanoyl-CoA + Ferredoxin (reduced form 4:2) in the cytosol. Pyruvate synthase, no gene assigned.
- (S)-3-Methyl-2-oxopentanoate + Coenzyme A + Ferredoxin (oxidized form 4:2) <=> CO2 + H+ + 2-Methylbutanoyl-CoA + Ferredoxin (reduced form 4:2) in the cytosol. 3-methyl-2-oxopentanoate dehydrogenase (ferredoxin), no gene assigned.
- D-Altronate => 2-Dehydro-3-deoxy-D-gluconate + H2O in the cytosol. Altronate hydrolase (EC 4.2.1.7), encoded by WP_028666604.1.
- 2-Dehydro-3-deoxy-D-gluconate + ATP => 2-Dehydro-3-deoxy-D-gluconate 6-phosphate + ADP + H+ in the cytosol. 2-dehydro-3-deoxygluconokinase (EC 2.7.1.45), encoded by WP_028665397.1.
- D Arabinose <=> D-Ribulose in the cytosol. L-fucose isomerase (EC 5.3.1.3), encoded by WP_028667122.1.
- L-Arabinose <=> L-Ribulose in the cytosol. L-arabinose isomerase (EC 5.3.1.4), encoded by WP_028666917.1.
- ATP + L-Ribulose => ADP + H+ + L-Ribulose 5-phosphate in the cytosol. L-ribulokinase (L-ribulose) (EC 2.7.1.16), encoded by WP_028666919.1.
- L-Ribulose 5-phosphate <=> D-Xylulose 5-phosphate in the cytosol. L-ribulose-phosphate 4-epimerase (EC 5.1.3.4), encoded by WP_028666916.1.
- L-Arginine + H2O => L-Citrulline + Ammonium in the cytosol. Arginine deiminase (EC 3.5.3.6), encoded by WP_028666988.1.
- H2O + Cyclic diguanosine monophosphate => H+ + 5-Phosphoguanylyl(3->5)guanosine in the cytosol. 3,5-cyclic-nucleotide phosphodiesterase, encoded by WP_028667185.1 or WP_028668485.1 or WP_037328084.1 or WP_051211200.1.
- Cytidine + H2O => Cytosine + D-Ribose in the cytosol. Cytidine hydrolase (EC 3.2.2.8), encoded by WP_037328866.1.
- ATP + D-Ribose => ADP + H+ + Alpha-D-Ribose 5-phosphate in the cytosol. Ribokinase (EC 2.7.1.15), encoded by WP_028665300.1 or WP_028667279.1.
- H2O + Alpha-D-Ribose 5-phosphate => Phosphate + D-Ribose in the cytosol. Ribose 5-phosphate phosphatase, encoded by WP_028668892.1.
- ATP + Deoxyribose => 2-Deoxy-D-ribose 5-phosphate + ADP + H+ in the cytosol. Deoxyribokinase (EC 2.7.1.15), encoded by WP_028667279.1.
- 2-Deoxy-D-ribose 5-phosphate => Acetaldehyde + Glyceraldehyde 3-phosphate in the cytosol. Deoxyribose-phosphate aldolase (EC 4.1.2.4), encoded by WP_028665325.1.
- Acetaldehyde + H2O + Nicotinamide adenine dinucleotide => Acetate + 2 H+ + Nicotinamide adenine dinucleotide - reduced in the cytosol. Aldehyde dehydrogenase (acetaldehyde, NAD) (EC 1.2.1.5), encoded by WP_028665006.1 or WP_028666603.1 or WP_028668414.1 or WP_037328447.1.
- Acetaldehyde + H2O + Nicotinamide adenine dinucleotide phosphate => Acetate + 2 H+ + Nicotinamide adenine dinucleotide phosphate - reduced in the cytosol. Aldehyde dehydrogenase (acetaldehyde, NADP) (EC 1.2.1.5), encoded by WP_028668414.1.
- D-Galactarate => 5-Dehydro-4-deoxy-D-glucarate + H2O in the cytosol. Galactarate dehydratase (EC 4.2.1.42), encoded by WP_028668285.1.
- 5-Dehydro-4-deoxy-D-glucarate => 2-Hydroxy-3-oxopropanoate + Pyruvate in the cytosol. 5-dehydro-4-deoxyglucarate aldolase (EC 4.1.2.20), encoded by WP_028665825.1 or WP_084650821.1.
- Hydroxypyruvate <=> 2-Hydroxy-3-oxopropanoate in the cytosol. Hydroxypyruvate isomerase (EC 5.3.1.22), encoded by WP_051211031.1.
- L-Galactonate + Nicotinamide adenine dinucleotide => H+ + Nicotinamide adenine dinucleotide - reduced + D-Tagaturonate in the cytosol. L-galactonate oxidoreductase (EC 1.1.1.), encoded by WP_028664518.1.
- D-Galacturonate <=> D-Tagaturonate in the cytosol. Glucuronate isomerase (D-galacturonate) (EC 5.3.1.12), encoded by WP_037327950.1.
- D-Altronate + Nicotinamide adenine dinucleotide <=> H+ + Nicotinamide adenine dinucleotide - reduced + D-Tagaturonate in the cytosol. Tagaturonate reductase (EC 1.1.1.58), encoded by WP_028663716.1 or WP_028667433.1.
- D-Glucarate => 5-Dehydro-4-deoxy-D-glucarate + H2O in the cytosol. Glucarate dehydratase (EC 4.2.1.40), encoded by WP_028665736.1 or WP_028667285.1.
- Galactitol 1-phosphate + Nicotinamide adenine dinucleotide <=> H+ + Nicotinamide adenine dinucleotide - reduced + D-Tagatose 6-phosphate in the cytosol. Galactitol-1-phosphate dehydrogenase (EC 1.1.1.251, 1.1.1.), no gene assigned.
- ATP + D-Tagatose 6-phosphate => ADP + H+ + D-Tagatose 1,6-biphosphate in the cytosol. Phosphofructokinase (EC 2.7.1.56), encoded by WP_028665832.1 or WP_037326034.1.
- L-Glutamate + Glyoxylate => 2-Oxoglutarate + Glycine in the cytosol. Glycine transaminase (EC 2.6.1.44), encoded by WP_028663755.1.
- D-Glucuronate <=> D-Fructuronate in the cytosol. Glucuronate isomerase (D-glucuronate) (EC 5.3.1.12), encoded by WP_037327950.1.
- D-Mannonate + Nicotinamide adenine dinucleotide <=> D-Fructuronate + H+ + Nicotinamide adenine dinucleotide - reduced in the cytosol. Mannonate oxidoreductase (EC 1.1.1.57), no gene assigned.
- H+ + Hydroxypyruvate + Nicotinamide adenine dinucleotide - reduced => (R)-Glycerate + Nicotinamide adenine dinucleotide in the cytosol. Hydroxypyruvate reductase (NADH) (EC 1.1.1.81), encoded by WP_028665485.1 or WP_028665758.1.
- 5-Dehydro-D-gluconate + H+ + Nicotinamide adenine dinucleotide - reduced <=> L-Idonate + Nicotinamide adenine dinucleotide in the cytosol. L-idonate 5-dehydrogenase (EC 1.1.1.366), encoded by WP_028668283.1.
- 5-Dehydro-D-gluconate + H+ + Nicotinamide adenine dinucleotide phosphate - reduced => L-Idonate + Nicotinamide adenine dinucleotide phosphate in the cytosol. L-indonate 5-dehydrogenase (NADP) (EC 1.1.1.264), encoded by WP_028668283.1.
- Myo-Inositol + Nicotinamide adenine dinucleotide phosphate <=> H+ + Nicotinamide adenine dinucleotide phosphate - reduced + 2-Inosose in the cytosol. Ketoinositol reductase, encoded by WP_028667257.1 or WP_028667618.1.
- H2O + Lactose => D-Galactose + D-Glucose in the cytosol. B-galactosidase (EC 3.2.1.23), encoded by WP_037325760.1.
- ATP + D-Galactose <=> ADP + Alpha-D-Galactose 1-phosphate + H+ in the cytosol. Galactokinase (EC 2.7.1.6), encoded by WP_028665443.1 or WP_028666011.1 or WP_028667841.1.
- L-Lyxose => L-Xylulose in the cytosol. Lyxose isomerase (EC 5.3.1.-), no gene assigned.
- ATP + L-Xylulose => ADP + H+ + L-Xylulose 5-phosphate in the cytosol. L-xylulokinase (EC 2.7.1.53), encoded by WP_028666919.1.
- L-Xylulose 5-phosphate => L-Ribulose 5-phosphate in the cytosol. L-xylulose 5-phosphate 3-epimerase (EC 5.1.3.22), encoded by WP_028664674.1 or WP_028666916.1.
- H2O + Maltoheptaose => D-Glucose + Maltohexaose in the cytosol. Maltodextrin glucosidase (maltoheptaose) (EC 3.2.1.20), encoded by WP_028665720.1 or WP_028667570.1 or WP_028667599.1.
- H2O + Maltohexaose => D-Glucose + Maltopentaose in the cytosol. Maltodextrin glucosidase (maltohexaose) (EC 3.2.1.20), encoded by WP_028665720.1 or WP_028667570.1 or WP_028667599.1.
- H2O + Maltopentaose => D-Glucose + Maltotetraose in the cytosol. Maltodextrin glucosidase (maltopentaose) (EC 3.2.1.74), encoded by WP_028665720.1 or WP_028667570.1 or WP_028667599.1.
- H2O + Maltotetraose => D-Glucose + Maltotriose in the cytosol. Maltodextrin glucosidase (maltotetraose), encoded by WP_028665720.1 or WP_028667570.1 or WP_028667599.1.
- H2O + Maltotriose => D-Glucose + Maltose in the cytosol. Maltodextrin glucosidase (maltotriose) (EC 3.2.1.20), encoded by WP_028665720.1 or WP_028667570.1 or WP_028667599.1.
- Trehalose <=> Maltose in the cytosol. Maltose trehalose isomerase (EC 5.4.99.16), encoded by WP_028665513.1 or WP_028667599.1.
- Maltotetraose => Maltosyltrehalose in the cytosol. Maltooligosyltrehalose synthase (maltotetraose), no gene assigned.
- H2O + Maltosyltrehalose => Maltose + Trehalose in the cytosol. Maltooligosyltrehalose trehalohydrolase (maltosyltrehalose), encoded by WP_028664526.1.
- H2O + Trehalose => 2 D-Glucose in the cytosol. Alpha,alpha-trehalase (EC 3.2.1.28), encoded by WP_051211214.1.
- Maltopentaose => Maltotriosyltrehalose in the cytosol. Maltooligosyltrehalose synthase (maltopentaose), no gene assigned.
- H2O + Maltotriosyltrehalose => Maltotriose + Trehalose in the cytosol. Maltooligosyltrehalose trehalohydrolase (maltotriosyltrehalose), encoded by WP_028664526.1.
- Maltohexaose => Maltotetraosyltrehalose in the cytosol. Maltooligosyltrehalose synthase (maltohexaose), no gene assigned.
- H2O + Maltotetraosyltrehalose => Maltotetraose + Trehalose in the cytosol. Maltooligosyltrehalose trehalohydrolase (maltotetraosyltrehalose), encoded by WP_028664526.1.
- Succinyl-CoA => (S)-Methylmalonyl-CoA in the cytosol. Methylmalonyl-CoA mutase, encoded by WP_028665753.1.
- H+ + (S)-Methylmalonyl-CoA => CO2 + Propanoyl-CoA in the cytosol. Methylmalonyl-CoA decarboxylase (EC 4.1.1.9), no gene assigned.
- (R)-Methylmalonyl-CoA <=> (S)-Methylmalonyl-CoA in the cytosol. Methylmalonyl-CoA epimerase (EC 5.1.99.1), encoded by WP_028666736.1.
- Succinyl-CoA => (R)-Methylmalonyl-CoA in the cytosol. Methylmalonyl-CoA mutase (EC 5.4.99.2), encoded by WP_028665753.1 or WP_028666698.1.
- D-Mannonate => 2-Dehydro-3-deoxy-D-gluconate + H2O in the cytosol. D-mannonate hydrolyase (EC 4.2.1.8), encoded by WP_028664587.1 or WP_028668880.1.
- Maltoheptaose => Maltopentaosyltrehalose in the cytosol. Maltooligosyltrehalose synthase (maltoheptaose), no gene assigned.
- H2O + Maltopentaosyltrehalose => Maltopentaose + Trehalose in the cytosol. Maltooligosyltrehalose trehalohydrolase (maltopentaosyltrehalose), encoded by WP_028664526.1.
- 2-Phosphoglycolate + H2O => Glycolate + Phosphate in the cytosol. Phosphoglycolate phosphatase (EC 3.1.3.18), encoded by WP_028664734.1 or WP_028667278.1.
- D-Glucose 1-phosphate <=> D-Glucose 6-phosphate in the cytosol. Phosphoglucomutase (EC 5.4.2.5), encoded by WP_028664734.1 or WP_028667825.1.
- D-Mannose 1-phosphate <=> D-Mannose 6-phosphate in the cytosol. Phosphomannomutase (EC 5.4.2.8), encoded by WP_028664075.1 or WP_037328604.1.
- H2O + D-Mannose 6-phosphate => D-Mannose + Phosphate in the cytosol. Mannose 6-phosphate phosphatase, encoded by WP_028668892.1.
- ATP + D-Mannose => ADP + H+ + D-Mannose 6-phosphate in the cytosol. Hexokinase (D-mannose:ATP) (EC 2.7.1.7), encoded by WP_028666634.1.
- L-Rhamnose <=> L-Rhamnulose in the cytosol. L-rhamnose isomerase (EC 5.3.1.14), encoded by WP_028667528.1.
- ATP + L-Rhamnulose => ADP + H+ + L-Rhamnulose 1-phosphate in the cytosol. Rhamnulokinase (EC 2.7.1.5), no gene assigned.
- H2O + Sucrose => D-Fructose + D-Glucose in the cytosol. Sucrose hydrolyzing enzyme (EC 3.2.1.48), encoded by WP_028667599.1.
- H2O + Alpha,alpha'-Trehalose 6-phosphate => D-Glucose 6-phosphate + D-Glucose in the cytosol. Trehalose-6-phosphate hydrolase (EC 3.2.1.93), encoded by WP_084650925.1.
- H2O + Trehalose => 2 D-Glucose in the periplasm. Alpha,alpha-trehalase (periplasm) (EC 3.2.1.28), encoded by WP_051211214.1.
- UDPglucose <=> UDPgalactose in the cytosol. UDPglucose 4-epimerase (EC 5.1.3.2), encoded by WP_028663937.1 or WP_028668073.1 or WP_028668608.1.
- H2O + Uridine => D-Ribose + Uracil in the cytosol. Uridine hydrolase (EC 3.2.2.3), encoded by WP_037328866.1.
- D-Xylose <=> D-Xylulose in the cytosol. Xylose isomerase (EC 5.3.1.5), encoded by WP_028668460.1.
- ATP + D-Xylulose => ADP + H+ + D-Xylulose 5-phosphate in the cytosol. Xylulokinase (EC 2.7.1.17), encoded by WP_028664062.1 or WP_028666919.1.

Genes: WP_051210844.1, WP_028667066.1, WP_028668210.1, WP_028664755.1, WP_028667753.1, WP_028664367.1, WP_051210939.1, WP_028666874.1, WP_037328271.1, WP_028666603.1, WP_028665006.1, WP_028668414.1, WP_037328447.1, WP_028665750.1, WP_028666787.1, WP_028666604.1, WP_028667122.1, WP_028666917.1, WP_028666988.1, WP_028667185.1, WP_028668485.1, WP_037328084.1, WP_051211200.1, WP_037328866.1, WP_028665397.1, WP_028665741.1, WP_028667279.1, WP_028665325.1, WP_028668892.1, WP_028666699.1, WP_028663618.1, WP_028667671.1, WP_028668285.1, WP_028664518.1, WP_028665443.1, WP_028666011.1, WP_028667841.1, WP_028665825.1, WP_084650821.1, WP_028665736.1, WP_028667285.1, WP_028666830.1, WP_028668926.1, WP_028663755.1, WP_028665977.1, WP_037327950.1, WP_028666634.1, WP_028667468.1, WP_028667472.1, WP_051211031.1, WP_028665485.1, WP_028665758.1, WP_028668283.1, WP_028667257.1, WP_028667618.1, WP_037325760.1, WP_028666258.1, WP_028668361.1, WP_028665720.1, WP_028667570.1, WP_028667599.1, WP_028666736.1, WP_028665753.1, WP_028666698.1, WP_028664587.1, WP_028668880.1, WP_028664526.1, WP_028665513.1, WP_028665832.1, WP_037326034.1, WP_028664734.1, WP_028667278.1, WP_028667825.1, WP_028664075.1, WP_037328604.1, WP_028665300.1, WP_028666919.1, WP_028666916.1, WP_028667528.1, WP_028663716.1, WP_028667433.1, WP_084650925.1, WP_051211214.1, WP_028663937.1, WP_028668073.1, WP_028668608.1, WP_028664674.1, WP_028668460.1, WP_028664062.1